Pathway: Vitamin B6 metabolism - Anaerolinea thermophila
KEGG pathway atm00750
Organism: Anaerolinea thermophila (Prokaryotes > Bacteria > Chloroflexota > Anaerolinea)
The steps and any description are KEGG's general ones. This genome's genes are matched to them by orthology.
Class: Metabolism > Metabolism of cofactors and vitamins

[Reactions]
- 2-Oxo-3-hydroxy-4-phosphobutanoate <=> O-Phospho-4-hydroxy-L-threonine. O-Phospho-4-hydroxy-L-threonine + 2-Oxoglutarate <=> 2-Oxo-3-hydroxy-4-phosphobutanoate + L-Glutamate (R05085, EC 2.6.1.52). Catalysed by phosphoserine aminotransferase: serC (ANT_30620).
- D-Ribose 5-phosphate + D-Glyceraldehyde 3-phosphate + L-Glutamine => Pyridoxal phosphate. D-Ribose 5-phosphate + D-Glyceraldehyde 3-phosphate + L-Glutamine <=> Pyridoxal phosphate + L-Glutamate + 3 H2O + Orthophosphate (R10089, EC 4.3.3.6). Catalysed by pyridoxal 5'-phosphate synthase pdxS subunit: pdxS (ANT_01650); pyridoxal 5'-phosphate synthase pdxT subunit: ANT_01660.
- O-Phospho-4-hydroxy-L-threonine => 4-Hydroxy-L-threonine. O-Phospho-4-hydroxy-L-threonine + H2O <=> 4-Hydroxy-L-threonine + Orthophosphate (R05086, EC 4.2.3.1). Catalysed by threonine synthase: thrC (ANT_15560), thrC (ANT_04670), thrC (ANT_04920), thrC (ANT_19900), ANT_11770.

[Modules complete in this genome]
- Pyridoxal phosphate biosynthesis, R5P + glyceraldehyde-3P + glutamine => pyridoxal-P (M00916)
